Pyridoxal phosphate biosynthesis in Flagellimonas CMM7

Genome GCF_021390195.1 (Bacteroidota); 4 of 8 orthologous groups present.

- dxs, Deoxyxylulose-5-phosphate synthase (COG1154; EC 2.2.1.7): LV704_RS07535 (WP_163420975.1, 593 aa)
- pdxA, 4-hydroxy-L-threonine phosphate dehydrogenase PdxA (COG1995; EC 1.1.1.262): LV704_RS09180 (WP_163420671.1, 350 aa)
- pdxJ, Pyridoxine 5'-phosphate synthase PdxJ (COG0854; EC 2.6.99.2): LV704_RS04625 (WP_163421511.1, 238 aa)
- pdxH, Pyridoxine/pyridoxamine 5'-phosphate oxidase (COG0259; EC 1.4.3.5): LV704_RS01320 (WP_163423406.1, 215 aa), LV704_RS01650 (WP_163423343.1, 181 aa)
Not found in this genome: PdxB (COG1052), pdxK (COG2240), SNZ1 (COG0214), SNZ2 (COG0311)
